# Secondary metabolism > terpenoids > methylerythritol phosphate (MEP) pathway

Organism: Hordeum vulgare
Source: MapMan bin assignment (PLAZA 5.0)

Secondary metabolism > terpenoids > methylerythritol phosphate (MEP) pathway > 1-deoxy-d-xylulose 5-phosphate import (2):
Horvu_MOREX_2H01G173500, Horvu_MOREX_2H01G524400

Secondary metabolism > terpenoids > methylerythritol phosphate (MEP) pathway > 1-deoxy-D-xylulose 5-phosphate synthase (DXS) (3):
Horvu_MOREX_1H01G384900, Horvu_MOREX_1H01G549500, Horvu_MOREX_2H01G793100

Secondary metabolism > terpenoids > methylerythritol phosphate (MEP) pathway > 1-deoxy-D-xylulose 5-phosphate reductase (DXR) (1):
Horvu_MOREX_3H01G002100

Secondary metabolism > terpenoids > methylerythritol phosphate (MEP) pathway > 4-diphosphocytidyl-2-C-methyl-D-erythritol synthase (1):
Horvu_MOREX_3H01G562900

Secondary metabolism > terpenoids > methylerythritol phosphate (MEP) pathway > 4-diphosphocytidyl-2-C-methyl-D-erythritol kinase (1):
Horvu_MOREX_3H01G477700

Secondary metabolism > terpenoids > methylerythritol phosphate (MEP) pathway > 2-C-methyl-D-erythritol 2,4-cyclodiphosphate synthase (1):
Horvu_MOREX_6H01G394400

Secondary metabolism > terpenoids > methylerythritol phosphate (MEP) pathway > 4-hydroxy-3-methylbut-2-enyl diphosphate synthase (1):
Horvu_MOREX_6H01G324300

Secondary metabolism > terpenoids > methylerythritol phosphate (MEP) pathway > 4-hydroxy-3-methylbut-2-enyl diphosphate reductase (1):
- Horvu_MOREX_4H01G065100

Identifier: 9.1.2
Parent bin: Secondary metabolism > terpenoids
Child terms with annotated genes: Secondary metabolism > terpenoids > methylerythritol phosphate (MEP) pathway > 1-deoxy-d-xylulose 5-phosphate import (2); Secondary metabolism > terpenoids > methylerythritol phosphate (MEP) pathway > 1-deoxy-D-xylulose 5-phosphate synthase (DXS) (3); Secondary metabolism > terpenoids > methylerythritol phosphate (MEP) pathway > 1-deoxy-D-xylulose 5-phosphate reductase (DXR) (1); Secondary metabolism > terpenoids > methylerythritol phosphate (MEP) pathway > 4-diphosphocytidyl-2-C-methyl-D-erythritol synthase (1); Secondary metabolism > terpenoids > methylerythritol phosphate (MEP) pathway > 4-diphosphocytidyl-2-C-methyl-D-erythritol kinase (1); Secondary metabolism > terpenoids > methylerythritol phosphate (MEP) pathway > 2-C-methyl-D-erythritol 2,4-cyclodiphosphate synthase (1); Secondary metabolism > terpenoids > methylerythritol phosphate (MEP) pathway > 4-hydroxy-3-methylbut-2-enyl diphosphate synthase (1); Secondary metabolism > terpenoids > methylerythritol phosphate (MEP) pathway > 4-hydroxy-3-methylbut-2-enyl diphosphate reductase (1)
